lipid-dependent phytate biosynthesis I (via Ins(1,4,5)P3)

Organism: Oryza nivara
Source: OnivaraCyc enzyme list, placed on PMN pathways by enzyme name (computationally predicted pathway/genome database)

Reaction steps:
1. D-myo-inositol (1,4,5)-trisphosphate + ATP => H+ + D-myo-inositol (1,4,5,6)-tetrakisphosphate + ADP (EC 2.7.1.151; 2.7.1.151-RXN)
   enzyme: myo-inositol-1,4,5-trisphosphate 6-kinase, encoded by ONIVA02G20630, ONIVA02G11800
2. D-myo-inositol (1,4,5,6)-tetrakisphosphate + ATP => H+ + D-myo-inositol 1,3,4,5,6-pentakisphosphate + ADP (EC 2.7.1.151; RXN-7162)
   enzyme: myo-inositol (1,4,5,6)-tetrakisphosphate 3-phosphatase, encoded by ONIVA02G20630, ONIVA02G11800
3. ATP + D-myo-inositol 1,3,4,5,6-pentakisphosphate => ADP + phytate + H+ (EC 2.7.1.158; RXN-7163)
   enzyme: inositol-1,3,4,5,6-pentakisphosphate 2-kinase, encoded by ONIVA04G26890
4. D-myo-inositol (1,4,5,6)-tetrakisphosphate + ATP => H+ + D-myo-inositol (1,2,4,5,6)-pentakisphosphate + ADP (EC 2.7.1; RXN-7182)
   no enzyme is linked to this step in the database
   follows step 1

Genes (3): ONIVA02G20630, ONIVA02G11800, ONIVA04G26890

Identifier: PWY-4541
Synonyms: lipid-dependent phytic acid biosynthesis I (via Ins(1,4,5)P3); lipid-dependent InsP6 biosynthesis I (via Ins(1,4,5)P3)
Pathway class: Cyclitol Degradation; Cyclitols Biosynthesis
Linked pathways: D-myo-inositol 1,3,4,5,6-pentakisphosphate -> lipid-dependent phytate biosynthesis II (via Ins(1,3,4)P3); D-myo-inositol (1,4,5)-trisphosphate -> phospholipases

Summary (from the reference record of this pathway):
General Information: Phytate (phytic acid) is the most abundant myo-inositol phosphate (hexakisphosphate) in plant cells. Phytate serves as a storage form of myo-inositol, phosphate and mineral nutrients for utilization during seed germination and seedling growth. It is deposited within single-membrane storage organelles referred to as protein bodies and is usually present as mixed complexes with minerals (K+, Mg2+, Ca2+, Fe2+, Zn2+) known as phytin [PMID 11590064, 8744268]. Up to 80% of the total seed phosphorus is stored in phytin [PMID 15700415]. Although phytate is found in large quantities in seeds, it is also present in other plant tissues and organs such as pollen, roots, tuber and turions (for review see [PMID 14568069]). The potential of phytate to form very stable complexes with mineral and proteins confers upon this molecule its notorious antinutritional properties. Humans and monogastric animals lack the hydrolytic phytases in their digestive tract. Therefore, the high concentrations of phytate in food grains and its ability to chelate mineral cations compromise mineral absorption. Undigested phytate in animal waste also contributes to eutrophication and environmental phosphorus pollution [PMID 11590064, 11906835]. Currently, little is known of the biosynthesis of phytate. There appears to be several routes of synthesis: a lipid-dependent route which uses Ins(1,4,5)P3 produced from phosphatidylinositol 4,5-biphosphate hydrolysis by phospholipase C (see phospholipases), and a lipid-independent route relying on the phosphorylation of myo-inositol or Ins(3)P. This Pathway in Plants: In this pathway, phytate is obtained from the successive phosphorylation of Ins(1,4,5)P3. This latter compound is released from PtdIns(4,5)P2 (phosphatidylinositol 4,5-biphosphate) by the action of a specific phospholipase C. The following phosphorylation steps are catalyzed by two enzymes: an Ins(1,4,5)P3 3-/5-/6-kinase, which in Arabidopsis thaliana is encoded by two genes, AtIPK2α andAtIPK2β; and an inositol polyphosphate 2-kinase, encoded by the Arabidopsis AtIPK1 gene. All of these proteins can catalyze the conversion of several inositol phosphates.
